DTDP-L-rhamnose biosynthesis in Anaerocolumna sedimenticola

Class: Carbohydrate biosynthesis. Proteins placed by automatic annotation (unreviewed entries).

Member: dTDP-4-dehydrorhamnose 3,5-epimerase (EC 5.1.3.13). Genes: rfbC (Ana3638_09495, A0A6P1TLE4), rfbC (Ana3638_20755, A0A6P1TTT4)
  dTDP-4-dehydro-6-deoxy-alpha-D-glucose = dTDP-4-dehydro-beta-L-rhamnose [RHEA:16969]
Other members. Genes: rfbD (Ana3638_09500, A0A6P1TIE5)
